MapMan bin: Multi-process regulation > Programmed Cell Death (PCD) system > suppressor (BI-1)
Species: Manihot esculenta
Database: MapMan bin assignment (MapMan store resource 540)
Identifier: 27.2.3
Parent bin: Multi-process regulation > Programmed Cell Death (PCD) system

Genes assigned to this bin (2):
- LOC110604984 (bax inhibitor 1)
- LOC110630361 (bax inhibitor 1)
